Organism: Acaryochloris marina MBIC11017, genome GCF_000018105.1 (Cyanobacteriota); 19 of 24 orthologous groups of one pathway present.

- CysG, Uroporphyrinogen-III C-methyltransferase (COG0007; EC 2.1.1.107): AM1_RS19775 (WP_012164670.1, 265 aa), AM1_RS21095 (WP_012164929.1, 542 aa)
- CobF, Precorrin-2 methylase (COG2243; EC 2.1.1.130): AM1_RS08235 (WP_041660824.1, 244 aa)
- CobJ, Precorrin-3B methylase (COG1010; EC 2.1.1.131): AM1_RS21245 (WP_041660090.1, 612 aa)
- CobM, Precorrin-4 methylase (COG2875; EC 2.1.1.133;EC 2.1.1.271): AM1_RS20765 (WP_012164862.1, 272 aa)
- CobK, Precorrin-6x reductase (COG2099; EC 1.3.1.54): AM1_RS12950 (WP_012163302.1, 263 aa)
- CobL, Precorrin-6B methylase 1 (COG2241; EC 2.1.1.132): AM1_RS16610 (WP_012164044.1, 418 aa)
- CobL, Precorrin-6B methylase 2 (COG2242; EC 2.1.1.132): AM1_RS11910 (WP_012163093.1, 199 aa), AM1_RS16610 (WP_012164044.1, 418 aa)
- CobH, Precorrin-8X methylmutase CbiC/CobH (COG2082; EC 5.4.99.61): AM1_RS16605 (WP_012164043.1, 206 aa)
- CobB, Cobyrinic acid a,c-diamide synthase (COG1797; EC 6.3.5.9;EC6.3.5.11): AM1_RS13050 (WP_012163317.1, 464 aa)
- CobN, Cobalamin biosynthesis protein CobN, Mg-chelatase (COG1429; EC 6.6.1.2): AM1_RS20070 (WP_012164730.1, 1268 aa), AM1_RS22005 (WP_012165102.1, 1261 aa), AM1_RS25175 (WP_012165739.1, 1325 aa)
- BtuR, ATP:corrinoid adenosyltransferase (COG2109; EC 2.5.1.17): AM1_RS03690 (WP_010479221.1, 376 aa), AM1_RS12935 (WP_041659803.1, 178 aa), AM1_RS21260 (WP_012164962.1, 214 aa)
- CobQ, Cobyric acid synthase (COG1492; EC 6.3.5.10): AM1_RS19185 (WP_012164556.1, 497 aa)
- CbiB, Cobalamin biosynthesis protein CobD/CbiB (COG1270; EC 6.3.1.10): AM1_RS15085 (WP_012163725.1, 339 aa)
- CobU, Adenosyl cobinamide kinase/adenosyl cobinamide phosphate guanylyltransferase (COG2087; EC 2.7.7.62;EC 2.7.1.156): AM1_RS25950 (WP_012165899.1, 191 aa)
- CobS, Cobalamin synthase CobS (adenosylcobinamide-GDP ribazoletransferase) (COG0368; EC 2.7.8.26): AM1_RS07595 (WP_012162242.1, 250 aa)
- SirB, Sirohydrochlorin ferrochelatase (COG2138; EC 4.99.1.3): AM1_RS08995 (WP_148215893.1, 339 aa), AM1_RS19770 (WP_012164669.1, 240 aa)
- CbiG, Cobalt-precorrin 5A hydrolase (COG2073; EC 3.7.1.12): AM1_RS21245 (WP_041660090.1, 612 aa)
- CbiD, Cobalt-precorrin-5B methyltransferase (COG1903; EC 2.1.1.195): AM1_RS20050 (WP_012164726.1, 382 aa)
- CobT, NaMN:DMB phosphoribosyltransferase (COG2038; EC 2.4.2.21): AM1_RS23265 (WP_012165363.1, 369 aa)
Not found in this genome: CobT2 (COG4547), PduO (COG2096), CobY (COG2266), CbiK (COG4822), CbiZ (COG1865)

Pathway or system: Cobalamine/B12 biosynthesis.
